Tetrahydrofolate interconversion in Marinomonas spartinae

Class: One-carbon metabolism. Proteins placed by automatic annotation (unreviewed entries).

Member: glycine hydroxymethyltransferase (EC 2.1.2.1). Genes: glyA2 (MSP8886_02971, A0A1A8TM06)
  (6R)-5,10-methylene-5,6,7,8-tetrahydrofolate + glycine + H2O = (6S)-5,6,7,8-tetrahydrofolate + L-serine [RHEA:15481]
Member: methenyltetrahydrofolate cyclohydrolase (EC 3.5.4.9); methylenetetrahydrofolate dehydrogenase (NADP(+)) (EC 1.5.1.5). Genes: folD (MSP8886_03761, A0A1A8TR87)
  (6R)-5,10-methenyltetrahydrofolate + H2O = (6R)-10-formyltetrahydrofolate + H(+) [RHEA:23700]
  (6R)-5,10-methylene-5,6,7,8-tetrahydrofolate + NADP(+) = (6R)-5,10-methenyltetrahydrofolate + NADPH [RHEA:22812]
Other members. Genes: MSP8886_01881 (A0A1A8TEW7)
